# Cell wall organisation > pectin > rhamnogalacturonan II > biosynthesis > 2-keto-3-deoxymanno-octulosonic acid (KDO) biosynthesis > D-arabinose-5-phosphate isomerase

Organism: Durio zibethinus
Source: MapMan bin assignment (PLAZA 5.0)

Genes assigned to this bin (2):
- Duzib138G0002
- Duzib133G1463

Identifier: 21.3.3.1.2.1
Parent bin: Cell wall organisation > pectin > rhamnogalacturonan II > biosynthesis > 2-keto-3-deoxymanno-octulosonic acid (KDO) biosynthesis
